Organism: Vanilla planifolia
Source: MapMan bin assignment (PLAZA 5.0)

Genes assigned to this bin (10):
HPP92_004070, HPP92_011176, HPP92_004118, HPP92_027210, HPP92_005839, HPP92_027209, HPP92_019273, HPP92_002222, HPP92_005847, HPP92_013328

MapMan bin: External stimuli response > symbiont > symbiosis signalling pathway > NSP1-NSP2 nodulation initiation complex > component NSP2
Identifier: 26.10.1.6.2
Parent bin: External stimuli response > symbiont > symbiosis signalling pathway > NSP1-NSP2 nodulation initiation complex
